EMBL GEMs Kribbella catacumbae DSM 19601: Nucleotide Salvage Pathway
Organism: Kribbella catacumbae DSM 19601
113 reactions and 81 genes.
The model file names no subsystems; reactions are grouped by the subsystem or pathway that their identifiers have in BiGG, VMH, KEGG or MetaCyc, so a group may be only a fragment of its pathway.

- AMP + ATP ⇌ 2 ADP in the cytosol. Adenylate kinase (EC 2.7.4.3), encoded by WP_026162950.1.
- AMP + GTP ⇌ ADP + GDP in the cytosol. Adentylate kinase (GTP) (EC 2.7.4.4), encoded by WP_026162950.1.
- ATP → CAMP + Diphosphate in the cytosol. Adenylate cyclase (EC 4.6.1.1), encoded by WP_020386198.1 or WP_020388622.1 or WP_026162438.1.
- CAMP + H2O → AMP + H+ in the cytosol. 3',5'-cyclic-nucleotide phosphodiesterase (EC 3.1.4.53), encoded by WP_020386125.1.
- 2 ATP + H+ → P1,P4-Bis(5'-adenosyl) tetraphosphate + Diphosphate in the cytosol. Ap4A synthetase (EC 2.7.7), encoded by WP_020387962.1.
- P1,P4-Bis(5'-adenosyl) tetraphosphate + H2O → 2 ADP + 2 H+ in the cytosol. Ap4A hydrolase (EC 3.6.1.41), encoded by WP_020384742.1.
- ATP + H+ + H2O → ITP + Ammonium in the cytosol. ATP amine hydrolysis (spontaneous) (EC 3.5.4.18), spontaneous (no gene).
- AMP + ITP ⇌ ADP + IDP in the cytosol. Adentylate kinase (ITP), encoded by WP_026162950.1.
- H2O + ITP → H+ + IDP + Phosphate in the cytosol. Nucleoside-triphosphatase (ITP) (EC 3.6.1.5), encoded by WP_020389509.1.
- H2O + ITP → H+ + IMP + Diphosphate in the cytosol. Nucleoside triphosphate pyrophosphorylase (itp) (EC 3.6.1.8), encoded by WP_020387175.1 or WP_020391394.1.
- H2O + IMP → Inosine + Phosphate in the cytosol. 5'-nucleotidase (IMP) (EC 3.1.3.5), encoded by WP_020388877.1.
- H2O + Inosine → Hypoxanthine + D-Ribose in the cytosol. Inosine hydrolase (EC 3.2.2.8), encoded by WP_020385630.1 or WP_020391112.1.
- H2O + Hypoxanthine + NAD+ → H+ + NADH + Xanthine in the cytosol. Hypoxanthine dehydrogenase (EC 1.17.1.4), encoded by WP_020387578.1 or (WP_020387452.1 and WP_040454663.1).
- Phosphate + Xanthosine ⇌ Alpha-D-Ribose 1-phosphate + Xanthine in the cytosol. Purine-nucleoside phosphorylase (Xanthosine) (EC 2.4.2.1), encoded by WP_020391230.1.
- Adenosine + Phosphate ⇌ Adenine + Alpha-D-Ribose 1-phosphate in the cytosol. Purine-nucleoside phosphorylase (Adenosine) (EC 2.4.2.1), encoded by WP_020391230.1.
- Adenine + H+ + H2O → Hypoxanthine + Ammonium in the cytosol. Adenine deaminase (EC 3.5.4.2), encoded by WP_020386576.1 or WP_020390447.1.
- Hypoxanthine + 5-Phospho-alpha-D-ribose 1-diphosphate → IMP + Diphosphate in the cytosol. Hypoxanthine phosphoribosyltransferase (Hypoxanthine) (EC 2.4.2.8), encoded by WP_020387935.1.
- Inosine + Phosphate ⇌ Hypoxanthine + Alpha-D-Ribose 1-phosphate in the cytosol. Purine-nucleoside phosphorylase (Inosine) (EC 2.4.2.15), encoded by WP_020391230.1.
- Deoxyinosine + Phosphate ⇌ 2-Deoxy-D-ribose 1-phosphate + Hypoxanthine in the cytosol. Purine-nucleoside phosphorylase (Deoxyinosine) (EC 2.4.2.4), encoded by WP_020391230.1.
- Deoxyadenosine + Phosphate ⇌ 2-Deoxy-D-ribose 1-phosphate + Adenine in the cytosol. Purine-nucleoside phosphorylase (Deoxyadenosine) (EC 2.4.2.1), encoded by WP_020391230.1.
- Deoxyguanosine + Phosphate ⇌ 2-Deoxy-D-ribose 1-phosphate + Guanine in the cytosol. Purine-nucleoside phosphorylase (Deoxyguanosine) (EC 2.4.2.4), encoded by WP_020391230.1.
- Phosphate + Thymidine ⇌ 2-Deoxy-D-ribose 1-phosphate + Thymine in the cytosol. Thymidine phosphorylase (EC 2.4.2.4), encoded by WP_020392511.1.
- Guanine + H+ + H2O → Ammonium + Xanthine in the cytosol. Guanine deaminase (EC 3.5.4.3), encoded by WP_020387449.1 or WP_020391898.1.
- H2O + NAD+ + Xanthine → H+ + NADH + Urate in the cytosol. Xanthine dehydrogenase (EC 1.17.1.4), encoded by WP_020387578.1 or (WP_020387452.1 and WP_040454663.1).
- Guanine + 5-Phospho-alpha-D-ribose 1-diphosphate → GMP + Diphosphate in the cytosol. Guanine phosphoribosyltransferase (EC 2.4.2.8), encoded by WP_020387499.1 or WP_020387935.1 or WP_051084830.1.
- ATP + GMP ⇌ ADP + GDP in the cytosol. Guanylate kinase (GMP:ATP) (EC 2.7.4.8), encoded by WP_020390685.1.
- GMP + H2O → Guanosine + Phosphate in the cytosol. 5'-nucleotidase (GMP) (EC 3.1.3.5), encoded by WP_020388877.1 or WP_083933398.1.
- Guanosine + Phosphate ⇌ Guanine + Alpha-D-Ribose 1-phosphate in the cytosol. Purine-nucleoside phosphorylase (Guanosine) (EC 2.4.2.15), encoded by WP_020391230.1.
- Adenine + 5-Phospho-alpha-D-ribose 1-diphosphate → AMP + Diphosphate in the cytosol. Adenine phosphoribosyltransferase (EC 2.4.2.8), encoded by WP_020387499.1 or WP_051084830.1.
- Cytosine + H+ + H2O → Ammonium + Uracil in the cytosol. Cytosine deaminase (EC 3.5.4.1), encoded by WP_020388611.1.
- H+ + NADH + O2 + Uracil → NAD+ + Ureidoacrylate peracid in the cytosol. Pyrimidine oxygenase, encoded by WP_020389750.1 and WP_040456398.1.
- H2O + Ureidoacrylate peracid → Carbamate + H+ + Peroxyaminoacrylate in the cytosol. Peroxyureidoacrylate hydrolase (EC 3.5.1.110), no gene assigned.
- Carbamate + 2 H+ → CO2 + Ammonium in the cytosol. Carbamate deaminase (EC 4.2.1.104), spontaneous (no gene).
- NADH + Peroxyaminoacrylate → 3-Aminoacrylate + H2O + NAD+ in the cytosol. Peroxyaminoacrylate reductase, encoded by WP_020388136.1.
- 3-Aminoacrylate + H+ + H2O → Malonate semialdehyde + Ammonium in the cytosol. 3-aminoacrylate hydrolase (EC 3.5.1.-), encoded by WP_020386542.1 or WP_026162759.1 or WP_083933222.1.
- 5-Phospho-alpha-D-ribose 1-diphosphate + Uracil → Diphosphate + UMP in the cytosol. Uracil phosphoribosyltransferase (EC 2.4.2.9), encoded by WP_020388613.1 or WP_040455955.1.
- H2O + UMP → Phosphate + Uridine in the cytosol. 5'-nucleotidase (UMP) (EC 3.1.3.5), encoded by WP_020388877.1 or WP_026162976.1 or WP_083933398.1.
- ATP + Uridine → ADP + H+ + UMP in the cytosol. Uridine kinase  ATPUridine (EC 2.7.1.48), encoded by WP_020389589.1.
- ATP + UMP ⇌ ADP + UDP in the cytosol. UMP kinase (EC 2.7.4.4), encoded by WP_020384862.1 or WP_020386087.1 or WP_085955594.1.
- GTP + Uridine → GDP + H+ + UMP in the cytosol. Uridine kinase (GTP:Uridine) (EC 2.7.1.48), encoded by WP_020389589.1.
- ATP + CMP ⇌ ADP + CDP in the cytosol. Cytidylate kinase (CMP) (EC 2.7.4.25), encoded by WP_020384862.1 or WP_020386087.1.
- ATP + CDP ⇌ ADP + CTP in the cytosol. Nucleoside-diphosphate kinase (ATP:CDP) (EC 2.7.4.6), encoded by WP_020393070.1.
- CTP + H2O → CDP + H+ + Phosphate in the cytosol. Nucleoside-triphosphatase (CTP) (EC 3.6.1.5), encoded by WP_020389509.1.
- CDP + Reduced thioredoxin → DCDP + H2O + Oxidized thioredoxin in the cytosol. Ribonucleoside-diphosphate reductase (CDP) (EC 1.17.4.1), encoded by WP_020385197.1 or WP_020385850.1 or WP_020391109.1 or (WP_026163698.1 and WP_083934039.1).
- ATP + DCMP ⇌ ADP + DCDP in the cytosol. Cytidylate kinase (dCMP) (EC 2.7.4.25), encoded by WP_020384862.1 or WP_020386087.1.
- ATP + DCDP ⇌ ADP + DCTP in the cytosol. Nucleoside-diphosphate kinase (ATP:dCDP) (EC 2.7.4.6), encoded by WP_020393070.1.
- DCTP + H+ + H2O → DUTP + Ammonium in the cytosol. DCTP deaminase (EC 3.5.4.13), encoded by WP_020389097.1 or WP_083933872.1.
- DUTP + H2O → DUMP + H+ + Diphosphate in the cytosol. DUTP diphosphatase (EC 3.6.1.23), encoded by WP_020391394.1 or WP_040455703.1.
- DUMP + H2O → Deoxyuridine + Phosphate in the cytosol. 5'-nucleotidase (dUMP) (EC 3.1.3.89), encoded by WP_020388877.1 or WP_026162976.1 or WP_083933398.1.
- ATP + Deoxyuridine → ADP + DUMP + H+ in the cytosol. Deoxyuridine kinase (ATP:Deoxyuridine) (EC 2.7.1.21), encoded by WP_020388333.1.
- DUMP + 5,10-Methylenetetrahydrofolate → 7,8-Dihydrofolate + DTMP in the cytosol. Thymidylate synthase (EC 2.1.1.45), encoded by WP_020392040.1.
- ATP + DTMP ⇌ ADP + DTDP in the cytosol. DTMP kinase (EC 2.7.4.9), encoded by WP_020391209.1 or WP_020391214.1 or WP_020393368.1.
- ATP + DTDP ⇌ ADP + DTTP in the cytosol. Nucleoside-diphosphate kinase (ATP:dTDP) (EC 2.7.4.6), encoded by WP_020393070.1.
- DTTP + H2O → DTMP + H+ + Diphosphate in the cytosol. Nucleoside triphosphate pyrophosphorylase (dttp) (EC 3.6.1.19), encoded by WP_020391394.1.
- DTMP + H2O → Phosphate + Thymidine in the cytosol. 5'-nucleotidase (dTMP) (EC 3.1.3.89), encoded by WP_020388877.1 or WP_026162976.1 or WP_083933398.1.
- ATP + Thymidine → ADP + DTMP + H+ in the cytosol. Thymidine kinase (ATP:thymidine) (EC 2.7.1.21), encoded by WP_020388333.1.
- ATP + DUMP ⇌ ADP + DUDP in the cytosol. Uridylate kinase (dUMP) (EC 2.7.4.9), encoded by WP_020384862.1 or WP_020386087.1.
- ATP + DUDP ⇌ ADP + DUTP in the cytosol. Nucleoside-diphosphate kinase (ATP:dUDP) (EC 2.7.4.6), encoded by WP_020393070.1.
- DCTP + H2O → DCMP + H+ + Diphosphate in the cytosol. Nucleoside triphosphate pyrophosphorylase (dctp) (EC 3.6.1.65), encoded by WP_020385610.1 or WP_020385720.1 or WP_020386600.1 or WP_020391394.1.
- DCMP + H2O → Deoxycytidine + Phosphate in the cytosol. 5'-nucleotidase (dCMP) (EC 3.1.3.89), encoded by WP_020388877.1 or WP_083933398.1.
- Deoxycytidine + H+ + H2O → Deoxyuridine + Ammonium in the cytosol. Deoxycytidine deaminase (EC 3.5.4.5), encoded by WP_020387035.1.
- CTP + H2O → CMP + H+ + Diphosphate in the cytosol. Nucleoside triphosphate pyrophosphorylase (ctp) (EC 3.6.1.8), encoded by WP_020385610.1 or WP_020385720.1 or WP_020386600.1 or WP_020391394.1.
- 2 GTP → 2 Diphosphate + Cyclic diguanosine monophosphate in the cytosol. Diguanylate cyclase, encoded by WP_020385194.1 or WP_020386735.1 or WP_020387469.1 or WP_020388605.1 or WP_020388633.1 or WP_020392882.1 or WP_020392883.1 or WP_085955599.1 or WP_085955600.1.
- GTP + 2 H2O → GMP + 2 H+ + 2 Phosphate in the cytosol. GTP diphosphohydrolase (EC 3.6.1.5), encoded by WP_026162857.1.
- GTP + H+ + H2O → Ammonium + XTP in the cytosol. GTP amine hydrolysis (spontaneous), spontaneous (no gene).
- H2O + XTP → H+ + Diphosphate + Xanthosine 5'-phosphate in the cytosol. Nucleoside triphosphate pyrophosphorylase (xtp) (EC 3.6.1.66), encoded by WP_020387175.1.
- H2O + Xanthosine 5'-phosphate → Phosphate + Xanthosine in the cytosol. 5'-nucleotidase (XMP) (EC 3.1.3.5), encoded by WP_020388877.1 or WP_083933398.1.
- H2O + Xanthosine → D-Ribose + Xanthine in the cytosol. Xanthosine hydrolase (EC 3.2.2.1), encoded by WP_020385630.1 or WP_020391112.1.
- GTP → 3',5'-Cyclic GMP + Diphosphate in the cytosol. Guanylate cyclase (EC 4.6.1.2), encoded by WP_026162438.1.
- 3',5'-Cyclic GMP + H2O → GMP + H+ in the cytosol. 3',5'-cyclic-nucleotide phosphodiesterase (EC 3.1.4.35), encoded by WP_020386125.1.
- H2O + 5-Phosphoguanylyl(3->5)guanosine → 2 GMP + H+ in the cytosol. Linear diguanylate phosphodiesterase, no gene assigned.
- ATP + GDP ⇌ ADP + GTP in the cytosol. Nucleoside-diphosphate kinase (ATP:GDP) (EC 2.7.4.6), encoded by WP_020393070.1.
- ATP + UDP ⇌ ADP + UTP in the cytosol. Nucleoside-diphosphate kinase (ATP:UDP) (EC 2.7.4.6), encoded by WP_020393070.1.
- H2O + UTP → H+ + Diphosphate + UMP in the cytosol. Nucleoside triphosphate pyrophosphorylase (utp) (EC 3.6.1.8), encoded by WP_020391394.1.
- ATP + H+ + Nicotinate D-ribonucleotide ⇌ Deamino-NAD+ + Diphosphate in the cytosol. Nicotinate-nucleotide adenylyltransferase (EC 2.7.7.18), encoded by WP_020388406.1.
- H2O + Xanthosine 5'-phosphate → Phosphate + Xanthosine in the periplasm. 5'-nucleotidase (XMP) (EC 3.1.3.5), encoded by WP_020392928.1.
- H2O + IMP → Inosine + Phosphate in the periplasm. 5'-nucleotidase (IMP) (EC 3.1.3.5), encoded by WP_020392928.1.
- H2O + UMP → Phosphate + Uridine in the periplasm. 5'-nucleotidase (UMP) (EC 3.1.3.5), encoded by WP_020392928.1.
- DCMP + H2O → Deoxycytidine + Phosphate in the periplasm. 5'-nucleotidase (dCMP) (EC 3.1.3.89), encoded by WP_020392928.1.
- CMP + H2O → Cytidine + Phosphate in the cytosol. 5'-nucleotidase (CMP) (EC 3.1.3.91), encoded by WP_020388877.1 or WP_083933398.1.
- Cytidine + H+ + H2O → Ammonium + Uridine in the cytosol. Cytidine deaminase (EC 3.5.4.5), encoded by WP_020387035.1 or WP_026163644.1.
- ATP + Cytidine → ADP + CMP + H+ in the cytosol. ATP:cytidine 5'-phosphotransferase (EC 2.7.1.48), encoded by WP_020389589.1.
- Cytidine + GTP → CMP + GDP + H+ in the cytosol. Cytidine kinase (GTP) (EC 2.7.1.48), encoded by WP_020389589.1.
- CMP + H2O → Cytidine + Phosphate in the periplasm. 5'-nucleotidase (CMP) (EC 3.1.3.91), encoded by WP_020392928.1.
- DTMP + H2O → Phosphate + Thymidine in the periplasm. 5'-nucleotidase (dTMP) (EC 3.1.3.89), encoded by WP_020392928.1.
- DAMP + H2O → Deoxyadenosine + Phosphate in the periplasm. 5'-nucleotidase (dAMP) (EC 3.1.3.89), encoded by WP_020392928.1.
- AMP + H2O → Adenosine + Phosphate in the cytosol. 5'-nucleotidase (AMP) (EC 3.1.3.5), encoded by WP_020388877.1 or WP_083933398.1.
- Adenosine + H+ + H2O → Inosine + Ammonium in the cytosol. Adenosine deaminase (EC 3.5.4.4), encoded by WP_020386464.1 or WP_020388151.1 or WP_020390642.1.
- Adenosine + ATP → ADP + AMP + H+ in the cytosol. Adenosine kinase (EC 2.7.1.74), encoded by WP_020387669.1 or WP_026162950.1.
- AMP + H2O → Adenosine + Phosphate in the periplasm. 5'-nucleotidase (AMP) (EC 3.1.3.5), encoded by WP_020392928.1.
- DGMP + H2O → Deoxyguanosine + Phosphate in the periplasm. 5'-nucleotidase (dGMP) (EC 3.1.3.89), encoded by WP_020392928.1.
- GMP + H2O → Guanosine + Phosphate in the periplasm. 5'-nucleotidase (GMP) (EC 3.1.3.5), encoded by WP_020392928.1.
- GTP + H2O → GDP + H+ + Phosphate in the cytosol. Nucleoside-triphosphatase (GTP) (EC 3.6.5.6), encoded by WP_020389509.1.
- GTP + H2O → GMP + H+ + Diphosphate in the cytosol. Nucleoside triphosphate pyrophosphorylase (gtp) (EC 3.6.1.8), encoded by WP_020386600.1 or WP_020391394.1 or WP_020393093.1.
- ATP + H2O → AMP + H+ + Diphosphate in the cytosol. Nucleoside triphosphate pyrophosphorylase (atp) (EC 3.6.1.8), encoded by WP_020391394.1.
- GTP + H2O → Guanosine + Inorganic triphosphate in the cytosol. Nucleoside triphosphate tripolyhydrolase, encoded by WP_020385963.1.
- ADP + Reduced thioredoxin → DADP + H2O + Oxidized thioredoxin in the cytosol. Ribonucleoside-diphosphate reductase (ADP) (EC 1.17.4.1), encoded by WP_020385197.1 or WP_020385850.1 or WP_020391109.1 or (WP_026163698.1 and WP_083934039.1).
- ATP + DAMP ⇌ ADP + DADP in the cytosol. Deoxyadenylate kinase (EC 2.7.4.3), encoded by WP_020386751.1 or WP_026162950.1.
- ATP + DADP ⇌ ADP + DATP in the cytosol. Nucleoside-diphosphate kinase (ATP:dADP) (EC 2.7.4.6), encoded by WP_020393070.1.
- DATP + H+ + H2O → DITP + Ammonium in the cytosol. DATP amine hydrolysis (spontaneous), spontaneous (no gene).
- DITP + H2O → DIMP + H+ + Diphosphate in the cytosol. Nucleoside triphosphate pyrophosphorylase (ditp) (EC 3.6.1.66), encoded by WP_020387175.1 or WP_020391394.1.
- DIMP + H2O → Deoxyinosine + Phosphate in the cytosol. 5'-nucleotidase (dIMP), encoded by WP_020388877.1.
- DATP + H2O → DAMP + H+ + Diphosphate in the cytosol. Nucleoside triphosphate pyrophosphorylase (datp) (EC 3.6.1.19), encoded by WP_020387727.1 or WP_020391394.1 or WP_020393338.1.
- DAMP + H2O → Deoxyadenosine + Phosphate in the cytosol. 5'-nucleotidase (dAMP) (EC 3.1.3.89), encoded by WP_020388877.1 or WP_083933398.1.
- Deoxyadenosine + H+ + H2O → Deoxyinosine + Ammonium in the cytosol. Deoxyadenosine deaminase (EC 3.5.4.4), encoded by WP_020386464.1 or WP_020388151.1.
- GDP + Reduced thioredoxin → DGDP + H2O + Oxidized thioredoxin in the cytosol. Ribonucleoside-diphosphate reductase (GDP) (EC 1.17.4.1), encoded by WP_020385197.1 or WP_020385850.1 or WP_020391109.1 or (WP_026163698.1 and WP_083934039.1).
- ATP + DGMP ⇌ ADP + DGDP in the cytosol. Deoxyguanylate kinase (dGMP:ATP) (EC 2.7.4.8), encoded by WP_020390685.1.
- ATP + DGDP ⇌ ADP + DGTP in the cytosol. Nucleoside-diphosphate kinase (ATP:dGDP) (EC 2.7.4.6), encoded by WP_020393070.1.
- DGTP + H2O → DGMP + H+ + Diphosphate in the cytosol. Nucleoside triphosphate pyrophosphorylase (dgtp) (EC 3.6.1.19), encoded by WP_020386600.1 or WP_020391394.1 or WP_020393093.1.
- DGMP + H2O → Deoxyguanosine + Phosphate in the cytosol. 5'-nucleotidase (dGMP) (EC 3.1.3.89), encoded by WP_020388877.1 or WP_083933398.1.
- DGTP + H2O → Deoxyguanosine + Inorganic triphosphate in the cytosol. Nucleoside triphosphate tripolyhydrolase (EC 3.1.5.1), encoded by WP_020385963.1.
- Reduced thioredoxin + UDP → DUDP + H2O + Oxidized thioredoxin in the cytosol. Ribonucleoside-diphosphate reductase (UDP) (EC 1.17.4.1), encoded by WP_020385197.1 or WP_020385850.1 or WP_020391109.1 or (WP_026163698.1 and WP_083934039.1).
- ATP + Flavodoxin (reduced) - obsolete → DATP + H2O + Flavodoxin (oxidized) - obsolete in the cytosol. Ribonucleoside-triphosphate reductase (ATP) (flavodoxin), no gene assigned.